Organism: Pluralibacter gergoviae. Proteins placed by automatic annotation (unreviewed entries).

Sub-pathway: XMP from xanthine
Step 1 of 1: xanthine phosphoribosyltransferase (EC 2.4.2.22); hypoxanthine phosphoribosyltransferase (EC 2.4.2.8). Genes: gpt (ABW06_22790, A0A0F0VEG4)
  XMP + diphosphate = xanthine + 5-phospho-alpha-D-ribose 1-diphosphate [RHEA:10800]
  GMP + diphosphate = guanine + 5-phospho-alpha-D-ribose 1-diphosphate [RHEA:25424]
  IMP + diphosphate = hypoxanthine + 5-phospho-alpha-D-ribose 1-diphosphate [RHEA:17973]

Pathway: XMP biosynthesis via salvage pathway (purine metabolism) in Pluralibacter gergoviae.
